AGORA2 Delftia acidovorans CCUG 15835: Pyrimidine catabolism
Organism: Delftia acidovorans CCUG 15835
20 reactions and 26 genes.

1. ATP:2-deoxy-5-hydroxymethylcytidine-5-diphosphate phosphotransferase
   2-Deoxy-5-hydroxymethylcytidine-5-diphosphate + ATP ⇌ 2-Deoxy-5-hydroxymethylcytidine-5-triphosphate + ADP  (cytosol)
   Genes: WP_016447563.1

2. ATP:5-hydroxymethyldeoxycytidylate phosphotransferase
   2-Deoxy-5-hydroxymethylcytidine-5-diphosphate + ADP ⇌ 2-Deoxy-5-hydroxymethylcytidine 5-phosphate + ATP  (cytosol)
   Genes: WP_016453949.1

3. Cytosine Deaminase, EC 3.5.4.1
   cytosine + H2O + H+ → Ammonium + uracil  (cytosol)
   Genes: WP_016451303.1 or HMPREF9702_RS03965

4. Dihydrouracil Dehydrogenase (NADP), EC 1.3.1.2
   5,6-dihydrouracil + NADP+ ⇌ H+ + NADPH + uracil  (cytosol)
   Genes: HMPREF9702_RS29955

5. dCMP deaminase irreversible
   dCMP + H2O + H+ → dUMP + Ammonium  (cytosol)
   Genes: WP_016445683.1

6. 5-Nucleotidase (dUMP), EC 3.1.3.5, 3.1.3.89
   dUMP + H2O → Deoxyuridine + phosphate  (cytosol)
   Genes: (HMPREF9702_RS07035 or WP_016450866.1 or HMPREF9702_RS00110 or HMPREF9702_RS00005) or HMPREF9702_RS03790

7. Dihydropyrimidinase (5, 6-Dihydrouracil), EC 3.5.2.2
   5,6-dihydrouracil + H2O → N-carbamoyl-beta-alaninate + H+  (cytosol)
   Genes: (WP_016453018.1 or HMPREF9702_RS29945) or (HMPREF9702_RS06540 or HMPREF9702_RS11030 or HMPREF9702_RS12425)

8. DUTP Diphosphatase, EC 3.6.1.-, 3.6.1.23, 3.6.1.9
   dUTP + H2O → dUMP + H+ + Diphosphate  (cytosol)
   Genes: (HMPREF9702_RS03430 or WP_016447639.1) or (WP_016449688.1 or HMPREF9702_RS13600 or WP_012202413.1 or HMPREF9702_RS22925)

9. 5-Methylcytosine aminohydrolase, EC 3.5.4.1
   5-Methylcytosine + H2O + H+ → Ammonium + Thymine  (cytosol)
   Genes: HMPREF9702_RS03965 or WP_016451303.1

10. Dihydrothymin Dehydrogenase (NADP), EC 1.3.1.2
   5,6-dihydrothymine + NADP+ ⇌ H+ + NADPH + Thymine  (cytosol)
   Genes: HMPREF9702_RS29955

11. Thymidine Phosphorylase, EC 2.4.2.2, 2.4.2.4
   phosphate + Thymidine ⇌ 2-Deoxy-D-ribose 1-phosphate + Thymine  (cytosol)
   Genes: HMPREF9702_RS25985 or HMPREF9702_RS17065

12. 5, 6-Dihydrothymine:NAD+ Oxidoreductase, EC 1.3.1.1
   H+ + NADH + Thymine → 5,6-dihydrothymine + NAD+  (cytosol)
   Genes: WP_016449514.1

13. Dihydropyrimidinase (Dihydrothymine), EC 3.5.2.2
   5,6-dihydrothymine + H2O → 3-Ureidoisobutyrate + H+  (cytosol)
   Genes: (HMPREF9702_RS29945 or WP_016453018.1) or (HMPREF9702_RS06540 or HMPREF9702_RS11030 or HMPREF9702_RS12425)

14. 5-Nucleotidase (UMP), EC 3.1.3.5
   H2O + UMP → phosphate + Uridine  (cytosol)
   Genes: HMPREF9702_RS00005 or HMPREF9702_RS00110 or WP_016450866.1 or HMPREF9702_RS07035

15. 5-Nucleotidase (dCMP), EC 3.1.3.5, 3.1.3.89
   dCMP + H2O → Deoxycytidine + phosphate  (cytosol)
   Genes: WP_016450866.1 or HMPREF9702_RS07035 or HMPREF9702_RS00005 or HMPREF9702_RS00110

16. Deoxycytidine Deaminase, EC 3.5.4.5
   Deoxycytidine + H2O + H+ → Deoxyuridine + Ammonium  (cytosol)
   Genes: HMPREF9702_RS14865

17. 5-Nucleotidase (CMP), EC 3.1.3.5, 3.1.3.91
   CMP + H2O → Cytidine + phosphate  (cytosol)
   Genes: WP_016450866.1 or HMPREF9702_RS07035 or HMPREF9702_RS00005 or HMPREF9702_RS00110

18. Cytidine Deaminase, EC 3.5.4.5
   Cytidine + H2O + H+ → Ammonium + Uridine  (cytosol)
   Genes: HMPREF9702_RS14865

19. 5-Nucleotidase (dTMP), EC 3.1.3.35, 3.1.3.5, 3.1.3.89
   dTMP + H2O → phosphate + Thymidine  (cytosol)
   Genes: HMPREF9702_RS00110 or HMPREF9702_RS00005 or HMPREF9702_RS07035 or WP_016450866.1

20. 5, 6-Dihydrouracil:NAD+ Oxidoreductase, EC 1.3.1.1
   5,6-dihydrouracil + NAD+ → H+ + NADH + uracil  (cytosol)
   Genes: WP_016449514.1